Glutamate metabolism in Hymenobacter coccineus CCM 8649
Subsystem of EMBL GEMs Hymenobacter coccineus CCM 8649, a genome-scale metabolic model of Hymenobacter coccineus CCM 8649. It holds 6 reactions and 7 genes.
The model file names no subsystems; reactions are grouped by the subsystem or pathway that their identifiers have in BiGG, VMH, KEGG or MetaCyc, so a group may be only a fragment of its pathway.

1. Glutaminase, EC 6.3.5.5
   L-Glutamine + H2O -> L-Glutamate + Ammonium  (periplasm)
   Genes: WP_070745408.1

2. Glutamine synthetase, EC 6.3.1.2
   ATP + L-Glutamate + Ammonium -> ADP + L-Glutamine + H+ + Phosphate  (cytosol)
   Genes: WP_070745499.1

3. Glutaminase, EC 6.3.5.5
   L-Glutamine + H2O -> L-Glutamate + Ammonium  (cytosol)
   Genes: WP_083325752.1

4. Glutamate dehydrogenase  NAD, EC 1.4.1.4
   L-Glutamate + H2O + NAD+ -> 2-Oxoglutarate + H+ + NADH + Ammonium  (cytosol)
   Genes: WP_070746136.1

5. Glutamate dehydrogenase (NADP), EC 1.4.1.4
   L-Glutamate + H2O + NADP+ <-> 2-Oxoglutarate + H+ + NADPH + Ammonium  (cytosol)
   Genes: WP_070746136.1 or WP_070747369.1

6. Glutamate synthase (NADPH), EC 1.4.1.13
   2-Oxoglutarate + L-Glutamine + H+ + NADPH -> 2 L-Glutamate + NADP+  (cytosol)
   Genes: WP_070743256.1 and WP_070743259.1